Pectin degradation in Sporothrix schenckii ATCC 58251

Class: Glycan metabolism. Proteins placed by automatic annotation (unreviewed entries).

Sub-pathway: 2-dehydro-3-deoxy-D-gluconate from pectin
Step 1 of 5: pectinesterase (EC 3.1.1.11). Genes: HMPREF1624_03629 (U7PXD0), HMPREF1624_02547 (U7Q069)
  [(1->4)-alpha-D-galacturonosyl methyl ester](n) + n H2O = [(1->4)-alpha-D-galacturonosyl](n) + n methanol + n H(+) [RHEA:22380]
